Organism: Solanum lycopersicum
Source: MapMan bin assignment (PLAZA 5.0)

Phase (12):
- LOC101244165 (probable 6-phosphogluconolactonase 4, chloroplastic)
- LOC101249507 (glucose-6-phosphate 1-dehydrogenase, cytoplasmic isoform)
- LOC101253589 (glucose-6-phosphate 1-dehydrogenase, chloroplastic)
- LOC101258470 (glucose-6-phosphate 1-dehydrogenase, chloroplastic)
- LOC101258494 (inactive glucose-6-phosphate 1-dehydrogenase 4, chloroplastic)
- LOC101259276 (probable 6-phosphogluconolactonase 2)
- LOC101262229 (probable 6-phosphogluconolactonase 4, chloroplastic)
- LOC101263001 (6-phosphogluconate dehydrogenase, decarboxylating 3, chloroplastic)
- LOC101263711 (probable 6-phosphogluconolactonase 4, chloroplastic)
- LOC101264118 (probable 6-phosphogluconolactonase 1)
- Solyc04g005160.3
- Solyc05g010260.4

Phase (7):
- LOC101245299 (transketolase, chloroplastic)
- LOC101251315 (transketolase, chloroplastic-like)
- LOC101262009 (ribulose-phosphate 3-epimerase, cytoplasmic isoform)
- LOC101264255 (probable ribose-5-phosphate isomerase 3, chloroplastic)
- Solyc05g008370.2
- Solyc05g050970.4
- TAL (transaldolase)

MapMan bin: Carbohydrate metabolism > oxidative pentose phosphate pathway
Identifier: 3.9
Parent bin: Carbohydrate metabolism
Child terms with annotated genes: Carbohydrate metabolism > oxidative pentose phosphate pathway > oxidative phase (12); Carbohydrate metabolism > oxidative pentose phosphate pathway > non-oxidative phase (7)
